Pathway: Ascorbate and aldarate metabolism - Muscardinus avellanarius (hazel dormouse)
KEGG pathway mave00053
Organism: Muscardinus avellanarius (hazel dormouse)
The steps and any description are KEGG's general ones. This genome's genes are matched to them by orthology.
Only part of this genome's gene assignments is listed here.
Class: Metabolism > Carbohydrate metabolism

[Reactions]
  UDP-glucose => UDP-glucuronate. UDP-glucose + H2O + 2 NAD+ <=> UDP-glucuronate + 2 NADH + 2 H+ (R00286, EC 1.1.1.22). Catalysed by UDPglucose 6-dehydrogenase: UGDH (308264420).
  D-Glucuronate <=> L-Gulonate. L-Gulonate + NADP+ <=> D-Glucuronate + NADPH + H+ (R01481, EC 1.1.1.2). Catalysed by alcohol dehydrogenase (NADP+): AKR1A1 (308260717).
  L-Gulonate <=> L-Gulono-1,4-lactone. L-Gulono-1,4-lactone + H2O <=> L-Gulonate (R02933, EC 3.1.1.17). Catalysed by gluconolactonase: RGN (308279190).
  D-Glucuronolactone <=> D-Glucarate. D-Glucuronolactone + NAD+ + 2 H2O <=> D-Glucarate + NADH + H+ (R02957, EC 1.2.1.3). Catalysed by aldehyde dehydrogenase family 9 member A1: ALDH9A1 (308264853).
